A KEGG organism pathway
Organism: Caballeronia cordobensis (Prokaryotes > Bacteria > Betaproteobacteria > Caballeronia)
Projected from a reference pathway through KEGG orthologs, so not all of it need apply to this organism.

Reactions:
L-Tryptophan => L-Formylkynurenine. L-Tryptophan + Oxygen <=> L-Formylkynurenine (R00678, EC 1.13.11.11). Catalysed by tryptophan 2,3-dioxygenase: kynA (BRPE67_ACDS22260).
L-Formylkynurenine => L-Kynurenine. L-Formylkynurenine + H2O <=> Formate + L-Kynurenine (R01959, EC 3.5.1.9). Catalysed by arylformamidase: kynB (BRPE67_ACDS22240).
3-Hydroxy-L-kynurenine => 3-Hydroxyanthranilate. 3-Hydroxy-L-kynurenine + H2O <=> 3-Hydroxyanthranilate + L-Alanine (R02668, EC 3.7.1.3). Catalysed by kynureninase: kynU (BRPE67_ACDS22250).
3-Hydroxyanthranilate => Cinnavalininate. 2 3-Hydroxyanthranilate + 4 Oxygen <=> Cinnavalininate + 2 Superoxide + 2 Hydrogen peroxide + 2 H+ (R02670, EC 1.11.1.21, 1.11.1.6). Catalysed by catalase: BRPE67_CCDS08410, BRPE67_CCDS00430, BRPE67_BCDS13900, BRPE67_ACDS03560, BRPE67_CCDS00120; catalase-peroxidase: katG (BRPE67_DCDS01710).
Indole-3-acetaldehyde => Indole-3-acetate. Indole-3-acetaldehyde + NAD+ + H2O <=> Indole-3-acetate + NADH + H+ (R02678, EC 1.2.1.3). Catalysed by aldehyde dehydrogenase (NAD+): BRPE67_CCDS14410, BRPE67_ACDS20790, BRPE67_CCDS13780, BRPE67_CCDS02050, BRPE67_CCDS01390, BRPE67_BCDS14650, BRPE67_CCDS01880, badh (BRPE67_BCDS08400), BRPE67_DCDS07620, BRPE67_CCDS00220.
(Indol-3-yl)acetamide => Indole-3-acetate. (Indol-3-yl)acetamide + H2O <=> Indole-3-acetate + Ammonia (R03096, EC 3.5.1.4). Catalysed by amidase: BRPE67_DCDS09920, BRPE67_ACDS14270, BRPE67_BCDS08180, BRPE67_CCDS11460, BRPE67_CCDS12620, BRPE67_DCDS02550, BRPE67_DCDS07090, BRPE67_DCDS07130, BRPE67_CCDS02410.
3-Indoleacetonitrile => Indole-3-acetate. 3-Indoleacetonitrile + 2 H2O <=> Indole-3-acetate + Ammonia (R03093, EC 3.5.5.1). Catalysed by nitrilase: BRPE67_BCDS04360, BRPE67_BCDS03320.
3-Indoleacetonitrile => (Indol-3-yl)acetamide. (Indol-3-yl)acetamide <=> 3-Indoleacetonitrile + H2O (R04020, EC 4.2.1.84). Catalysed by nitrile hydratase subunit alpha: BRPE67_BCDS12670; nitrile hydratase subunit beta: BRPE67_BCDS12660.
L-Formylkynurenine => Formylanthranilate. L-Formylkynurenine + H2O <=> Formylanthranilate + L-Alanine (R03936, EC 3.7.1.3). Catalysed by kynureninase: kynU.
Formylanthranilate => Anthranilate. Formylanthranilate + H2O <=> Formate + Anthranilate (R00988, EC 3.5.1.9). Catalysed by arylformamidase: kynB.
L-Kynurenine => Anthranilate. L-Kynurenine + H2O <=> Anthranilate + L-Alanine (R00987, EC 3.7.1.3). Catalysed by kynureninase: kynU.
2-Oxoadipate => Glutaryl-CoA. 2-Oxoadipate + CoA + NAD+ <=> Glutaryl-CoA + CO2 + NADH + H+ (R01933, EC 1.2.1.-). Catalysed by dihydrolipoyl dehydrogenase: BRPE67_DCDS12990, BRPE67_BCDS01730, BRPE67_BCDS09520, BRPE67_ACDS09130, BRPE67_ACDS16630; 2-oxoglutarate dehydrogenase E2 component (dihydrolipoamide succinyltransferase): BRPE67_ACDS16640.
Glutaryl-CoA => Crotonoyl-CoA. Glutaryl-CoA + Electron-transferring flavoprotein <=> Crotonoyl-CoA + Reduced electron-transferring flavoprotein + CO2 (R02488, EC 1.3.8.6). Catalysed by glutaryl-CoA dehydrogenase: BRPE67_ACDS22280.
Crotonoyl-CoA => (S)-3-Hydroxybutanoyl-CoA. (S)-3-Hydroxybutanoyl-CoA <=> Crotonoyl-CoA + H2O (R03026, EC 4.2.1.17). Catalysed by enoyl-CoA hydratase: BRPE67_ACDS23810, BRPE67_CCDS03140.
Acetoacetyl-CoA => Acetyl-CoA. 2 Acetyl-CoA <=> CoA + Acetoacetyl-CoA (R00238, EC 2.3.1.9). Catalysed by acetyl-CoA C-acetyltransferase: BRPE67_ACDS15720, BRPE67_DCDS07570, BRPE67_CCDS11680, BRPE67_FCDS01720, BRPE67_ACDS12770, BRPE67_DCDS13380, BRPE67_ACDS15660, BRPE67_ACDS16550, BRPE67_ACDS00960.
5-Hydroxy-N-formylkynurenine => 5-Hydroxykynurenine. 5-Hydroxy-N-formylkynurenine + H2O <=> 5-Hydroxykynurenine + Formate (R04911, EC 3.5.1.9). Catalysed by arylformamidase: kynB.
5-Hydroxyindoleacetaldehyde => 5-Hydroxyindoleacetate. 5-Hydroxyindoleacetaldehyde + NAD+ + H2O <=> 5-Hydroxyindoleacetate + H+ + NADH (R04903, EC 1.2.1.3). Catalysed by aldehyde dehydrogenase (NAD+): BRPE67_CCDS14410, BRPE67_ACDS20790, BRPE67_CCDS13780, BRPE67_CCDS02050, BRPE67_CCDS01390, BRPE67_BCDS14650, BRPE67_CCDS01880, badh, BRPE67_DCDS07620, BRPE67_CCDS00220.

The pathway described above: Tryptophan metabolism - Caballeronia cordobensis
KEGG pathway bue00380
Class: Metabolism > Amino acid metabolism
